MapMan bin: Protein modification > phosphorylation > protein serine/threonine phosphatase superfamily > PPP Fe-Zn-dependent phosphatase families > PP2A-class  phosphatase complexes > regulatory component B1
Species: Sequoiadendron giganteum
Database: MapMan bin assignment (PLAZA 5.0)
Identifier: 18.4.25.1.2.3
Parent bin: Protein modification > phosphorylation > protein serine/threonine phosphatase superfamily > PPP Fe-Zn-dependent phosphatase families > PP2A-class  phosphatase complexes

Genes assigned to this bin (5):
SEGI_32900, SEGI_09253, SEGI_39422, SEGI_37360, SEGI_29397
